Organism: Citrus sinensis
Source: SweetorangeCyc enzyme list, placed on PMN pathways by enzyme name (computationally predicted pathway/genome database)

Reactions in order:
1. an oxidized electron carrier + glycolate => a reduced two electron carrier + glyoxylate (EC 1.1.99.14)
   enzyme: glycolate dehydrogenase, encoded by ORANGE1.1G008252M.G, ORANGE1.1G015895M.G
2. acetyl-CoA + H2O + glyoxylate => H+ + (S)-malate + coenzyme A (EC 2.3.3.9)
   enzyme: malate synthase A, encoded by ORANGE1.1G039676M.G

Genes (3): ORANGE1.1G008252M.G, ORANGE1.1G015895M.G, ORANGE1.1G039676M.G

Pathway name: glycolate and glyoxylate degradation II

Identifier: GLYOXDEG-PWY
Synonyms: glyoxylate degradation
Pathway class: Glycolate Degradation
Evidence in the reference record: experimental

Summary (from the reference record of this pathway):
General background: Glycolate as an intermediate of the photorespiration pathway as well as glyoxylate an compound involved in the glyoxylate cycle are compounds that can branch off from those pathways. Both compounds are recycled as carbon and energy source in the glycolate and glyoxylate degradation (this pathway) which channels the metabolism towards the TCA cycle II (plants and fungi), the central component of carbohydrate metabolism. About the pathway: The two reactions of this pathway are embedded in other pathways as well (see photorespiration, glyoxylate cycle). The first step is catalyzed by glycolate dehydrogenase, the enzyme that oxidizes glycolate and forms glyoxylate. It has not been ruled out that the enzyme might be involved in other catalytic activities in vivo as well [PMID 14966218]. The second step is carried out by malate synthase, one of the key enzymes in the glyoxylate cycle. The enzyme has been identified in Arabidopsis and shown to be partially dispensable for lipid utilization and gluconeogenesis in Arabidopsis seedlings [PMID 15272001]. Usually the enzyme participates in storage lipid mobilization in germinating seeds and seedlings of higher plants by catalyzing the condensation of glyoxylate and acetyl coenzyme A to form malate [PMID 2914930].
